MapMan bin: Chromatin organisation > post-translational histone modification > histone acetylation > NuA4 histone acetyltransferase complex > Piccolo module > component EPL1
Species: Hordeum vulgare
Database: MapMan bin assignment (PLAZA 5.0)
Identifier: 12.3.1.1.1.1
Parent bin: Chromatin organisation > post-translational histone modification > histone acetylation > NuA4 histone acetyltransferase complex > Piccolo module

Genes assigned to this bin (1):
- Horvu_MOREX_5H01G298100
